Organism: Gimesia panareensis. Proteins placed by automatic annotation (unreviewed entries).

Sub-pathway: CMP-3-deoxy-D-manno-octulosonate from 3-deoxy-D-manno-octulosonate and CTP
Step 1 of 1: 3-deoxy-manno-octulosonate cytidylyltransferase (EC 2.7.7.38). Genes: kpsU (Enr10x_34330, A0A517Q8Y5)
  3-deoxy-alpha-D-manno-oct-2-ulosonate + CTP = CMP-3-deoxy-beta-D-manno-octulosonate + diphosphate [RHEA:23448]

Pathway: CMP-3-deoxy-D-manno-octulosonate biosynthesis (nucleotide-sugar biosynthesis) in Gimesia panareensis.
